Glycerolipid metabolism - Thermoclostridium stercorarium subsp. stercorarium DSM 8532
KEGG pathway css00561
Organism: Thermoclostridium stercorarium subsp. stercorarium DSM 8532 (Prokaryotes > Bacteria > Clostridia > Thermoclostridium)
Projected from a reference pathway through KEGG orthologs, so not all of it need apply to this organism.
Class: Metabolism > Lipid metabolism

Reactions:
- 1-Acyl-sn-glycerol 3-phosphate => Phosphatidate. Phosphatidate + CoA <=> 1-Acyl-sn-glycerol 3-phosphate + Acyl-CoA (R02241, EC 2.3.1.51). Catalysed by 1-acyl-sn-glycerol-3-phosphate acyltransferase: plsC (Cst_c15100).
- Glycerol => sn-Glycerol 3-phosphate. ATP + Glycerol <=> ADP + sn-Glycerol 3-phosphate (R00847, EC 2.7.1.30). Catalysed by glycerol kinase: glpK1 (Cst_c10600), glpK (Cst_c27240).
- Acyl phosphate + sn-Glycerol 3-phosphate => 1-Acyl-sn-glycerol 3-phosphate. Acyl phosphate + sn-Glycerol 3-phosphate <=> 1-Acyl-sn-glycerol 3-phosphate + Orthophosphate (R12241, EC 2.3.1.275). Catalysed by acyl phosphate:glycerol-3-phosphate acyltransferase: plsY (Cst_c20030).
- Digalactosyl-diacylglycerol => 1,2-Diacyl-3-beta-D-galactosyl-sn-glycerol. Digalactosyl-diacylglycerol + H2O <=> 1,2-Diacyl-3-beta-D-galactosyl-sn-glycerol + D-Galactose (R04470, EC 3.2.1.22). Catalysed by alpha-galactosidase: agaR1 (Cst_c04430), agaR3 (Cst_c16450), Cst_c16870.
- 1,2-Diacyl-sn-glycerol => 1,2-Diacyl-3-alpha-D-glucosyl-sn-glycerol. UDP-glucose + 1,2-Diacyl-sn-glycerol <=> UDP + 1,2-Diacyl-3-alpha-D-glucosyl-sn-glycerol (R10850, EC 2.4.1.337). Catalysed by 1,2-diacylglycerol 3-alpha-glucosyltransferase: Cst_c07770, Cst_c17340.
- D-Glyceraldehyde <=> D-Glycerate. D-Glyceraldehyde + NAD+ + H2O <=> D-Glycerate + NADH + H+ (R01752, EC 1.2.1.3). Catalysed by aldehyde dehydrogenase (NAD+): alkH (Cst_c21730).
- D-Glycerate => 2-Phospho-D-glycerate. D-Glycerate + ATP <=> 2-Phospho-D-glycerate + ADP (R08572, EC 2.7.1.165). Catalysed by glycerate 2-kinase: glxK (Cst_c02860).
- Glycerol <=> D-Glyceraldehyde. Glycerol + NADP+ <=> D-Glyceraldehyde + NADPH + H+ (R01041, EC 1.1.1.2). Catalysed by alcohol dehydrogenase (NADP+): dkgA (Cst_c01000).
- Acyl-[acyl-carrier protein] => Acyl phosphate. Acyl-[acyl-carrier protein] + Orthophosphate <=> Acyl phosphate + Acyl-carrier protein (R12240, EC 2.3.1.274). Catalysed by phosphate acyltransferase: plsX1 (Cst_c11520), plsX2 (Cst_c16850).

Compounds on the reference map, across all species:
UDP-glucose; Acyl-CoA; sn-Glycerol 3-phosphate; D-Glucose 1-phosphate; Glycerone phosphate; Glycerol; Fatty acid; Acyl-[acyl-carrier protein]; Glycerone; 3-Phospho-D-glycerate; D-Glycerate; Phosphatidate; Triacylglycerol; D-Glyceraldehyde; 2-Phospho-D-glycerate; 1,2-Diacyl-sn-glycerol; 1-Acyl-sn-glycerol 3-phosphate; 3-Hydroxypropanal; 1-Acylglycerol; Acyl phosphate; Propane-1,3-diol; 1,2-Diacyl-3-beta-D-galactosyl-sn-glycerol; 3-D-Glucosyl-1,2-diacylglycerol; 2-Acyl-3-O-(beta-D-galactosyl)-sn-glycerol; 1,2-Diacyl-3-[3-(alpha-D-N-acetylneuraminyl)-beta-D-galactosyl]-sn-glycerol; 3-beta-D-Galactosyl-sn-glycerol; Digalactosyl-diacylglycerol; Acyl1-monogalactosyl-diacylglycerol; Diglucosyldiacylglycerol; Glycerophosphoglycoglycerolipid; Lipoteichoic acid; 1,2-Diacyl-3-alpha-D-glucosyl-sn-glycerol; alpha-Kojibiosyldiacylglycerol; UDP-6-sulfoquinovose; Sulfoquinovosyldiacylglycerol; Glycerophosphoglycoglycerolipid; Lipoteichoic acid; 1,2-Diacyl-3-O-[beta-D-galactosyl-(1->6)-beta-D-galactosyl]-sn-glycerol

Related pathways:
- Glycolysis / Gluconeogenesis; Fatty acid degradation; Glycerophospholipid metabolism
